One subsystem of EMBL GEMs Pontibacillus yanchengensis Y32, a genome-scale metabolic model of Pontibacillus yanchengensis Y32: 3 reactions and 5 genes.
The model file names no subsystems; reactions are grouped by the subsystem or pathway that their identifiers have in BiGG, VMH, KEGG or MetaCyc, so a group may be only a fragment of its pathway.

1. Methylglyoxal synthase, EC 4.2.3.3
   Dihydroxyacetone phosphate → Methylglyoxal + Phosphate  (cytosol)
   Genes: WP_036818584.1 or WP_036823949.1 (can also be spontaneous)

2. Lactoylglutathione lyase, EC 4.4.1.5
   Reduced glutathione + Methylglyoxal → (R)-S-Lactoylglutathione  (cytosol)
   Genes: WP_036823245.1

3. Hydroxyacylglutathione hydrolase, EC 3.1.2.6
   H2O + (R)-S-Lactoylglutathione → Reduced glutathione + H+ + D-Lactate  (cytosol)
   Genes: WP_036818735.1 or WP_036821341.1

Genes: WP_036818735.1, WP_036821341.1, WP_036823245.1, WP_036818584.1, WP_036823949.1

Subsystem: Methylglyoxal Metabolism